FAD biosynthesis in Geobacter metallireducens GS-15

Class: Cofactor biosynthesis. Proteins placed by automatic annotation (unreviewed entries).

Sub-pathway: FAD from FMN
Step 1 of 1: FAD synthase (EC 2.7.7.2); riboflavin kinase (EC 2.7.1.26). Genes: ribF (Gmet_1388, Q39VV2)
  FMN + ATP + H(+) = FAD + diphosphate [RHEA:17237]
  riboflavin + ATP = FMN + ADP + H(+) [RHEA:14357]
